pentose phosphate pathway

Organism: Oryza glaberrima
Source: OglaberrimaCyc enzyme list, placed on PMN pathways by enzyme name (computationally predicted pathway/genome database)

Reaction steps:
[pentose phosphate pathway (oxidative branch) I]
1. D-glucopyranose 6-phosphate + NADP+ => 6-phospho D-glucono-1,5-lactone + NADPH + H+ (EC 1.1.1.49; GLU6PDEHYDROG-RXN)
   enzyme: NADP+-dependent glucose-6-phosphate dehydrogenase, encoded by ORGLA04G0136600, ORGLA03G0198400, ORGLA03G0146200, ORGLA07G0094200, ORGLA02G0197800
2. 6-phospho D-glucono-1,5-lactone + H2O => H+ + D-gluconate 6-phosphate (EC 3.1.1.31; 6PGLUCONOLACT-RXN)
   enzyme: 6-phosphogluconolactonase, encoded by ORGLA07G0223600, ORGLA09G0134500, ORGLA03G0200500, ORGLA08G0218700
3. D-gluconate 6-phosphate + NADP+ => D-ribulose 5-phosphate + CO2 + NADPH (EC 1.1.1.44; RXN-9952)
   enzyme: 6-phosphogluconate dehydrogenase, decarboxylating, encoded by ORGLA11G0117000, ORGLA06G0007200
[pentose phosphate pathway (non-oxidative branch)]
4. D-ribulose 5-phosphate <=> D-xylulose 5-phosphate (EC 5.1.3.1; RIBULP3EPIM-RXN)
   enzyme: ribulose-phosphate 3-epimerase, encoded by ORGLA09G0121000, ORGLA03G0049300
5. D-ribulose 5-phosphate <=> D-ribose 5-phosphate (EC 5.3.1.6; RIB5PISOM-RXN)
   enzyme: ribose-5-phosphate isomerase, encoded by ORGLA04G0053400, ORGLA03G0332800, ORGLA07G0041900, ORGLA01G0153800
6. D-ribose 5-phosphate + D-xylulose 5-phosphate <=> D-sedoheptulose 7-phosphate + D-glyceraldehyde 3-phosphate (EC 2.2.1.1; 1TRANSKETO-RXN)
   enzyme: transketolase, encoded by ORGLA06G0021300
   follows step 4
7. D-sedoheptulose 7-phosphate + D-glyceraldehyde 3-phosphate <=> β-D-fructofuranose 6-phosphate + D-erythrose 4-phosphate (EC 2.2.1.2; TRANSALDOL-RXN)
   enzyme: transaldolase, encoded by ORGLA04G0277000, ORGLA08G0026400
8. D-erythrose 4-phosphate + D-xylulose 5-phosphate <=> β-D-fructofuranose 6-phosphate + D-glyceraldehyde 3-phosphate (EC 2.2.1.1; 2TRANSKETO-RXN)
   enzyme: transketolase, encoded by ORGLA06G0021300

Genes (20): ORGLA04G0136600, ORGLA03G0198400, ORGLA03G0146200, ORGLA07G0094200, ORGLA02G0197800, ORGLA07G0223600, ORGLA09G0134500, ORGLA03G0200500, ORGLA08G0218700, ORGLA11G0117000, ORGLA06G0007200, ORGLA09G0121000, ORGLA03G0049300, ORGLA04G0053400, ORGLA03G0332800, ORGLA07G0041900, ORGLA01G0153800, ORGLA06G0021300, ORGLA04G0277000, ORGLA08G0026400

Identifier: PENTOSE-P-PWY
Synonyms: pentose shunt; hexose monophosphate shunt; phosphogluconate pathway; superpathway of oxidative and non-oxidative branches of pentose phosphate pathway
Pathway class: Pentose Phosphate Pathways
Sub-pathways: pentose phosphate pathway (non-oxidative branch); pentose phosphate pathway (oxidative branch) I
Evidence in the reference record: computational

Summary (from the reference record of this pathway):
General Information: The pentose phosphate pathway is an alternative way of oxidizing glucose. This oxidation is coupled with NADPH synthesis. The pathway has two primary reaction sequences: the pentose phosphate pathway (oxidative branch) I and the pentose phosphate pathway (non-oxidative branch). In the former, β-D-glucose 6-phosphate is oxidized to D-ribulose 5-phosphate; this step is the source of reducing equivalents for biosynthesis reactions in the shape of NADPH. The subsequent non-oxidative portion represents a series of transaldolase and transketolase reactions, in which D-ribulose 5-phosphate is converted into β-D-fructofuranose 6-phosphate and D-glyceraldehyde 3-phosphate. As a result this pathway is a source of reducing power and is also important for the conversion of hexoses to pentoses. This pathway is usually understood to be cytosolic. However, it was shown in spinach that the complete set of pentose phosphate pathway enzymes could be found in the chloroplasts of leaf cells, whereas only enzymes covering the first two steps of the pathway could be found in the cytosol [PMID 12228497].
